Secondary metabolism > terpenoids > carotenoid biosynthesis > carotenes
Cenchrus purpureus, MapMan bin assignment (PLAZA 5.0)

Identifier: 9.1.6.1
Parent bin: Secondary metabolism > terpenoids > carotenoid biosynthesis
Child terms with annotated genes: Secondary metabolism > terpenoids > carotenoid biosynthesis > carotenes > phytoene synthase (PSY) (10); Secondary metabolism > terpenoids > carotenoid biosynthesis > carotenes > phytoene desaturase (PDS) (3); Secondary metabolism > terpenoids > carotenoid biosynthesis > carotenes > zeta-carotene isomerase (Z-ISO) (2); Secondary metabolism > terpenoids > carotenoid biosynthesis > carotenes > zeta-carotene desaturase (ZDS) (4); Secondary metabolism > terpenoids > carotenoid biosynthesis > carotenes > lycopene epsilon cyclase (LCY-e) (2); Secondary metabolism > terpenoids > carotenoid biosynthesis > carotenes > lycopene beta cyclase (LCY-b) (3); Secondary metabolism > terpenoids > carotenoid biosynthesis > carotenes > carotenoid isomerase (CrtISO) (1)

Secondary metabolism > terpenoids > carotenoid biosynthesis > carotenes > phytoene synthase (PSY) (10):
GWHGAORA007288, GWHGAORA048546, GWHGAORA064426, GWHGAORA034533, GWHGAORA014696, GWHGAORA064425, GWHGAORA028748, GWHGAORA048547, GWHGAORA057830, GWHGAORA007289

Secondary metabolism > terpenoids > carotenoid biosynthesis > carotenes > phytoene desaturase (PDS) (3):
- GWHGAORA026475
- GWHGAORA054785
- GWHGAORA054810

Secondary metabolism > terpenoids > carotenoid biosynthesis > carotenes > zeta-carotene isomerase (Z-ISO) (2):
- GWHGAORA002553
- GWHGAORA037419

Secondary metabolism > terpenoids > carotenoid biosynthesis > carotenes > zeta-carotene desaturase (ZDS) (4):
GWHGAORA009269, GWHGAORA009277, GWHGAORA047037, GWHGAORA047052

Secondary metabolism > terpenoids > carotenoid biosynthesis > carotenes > lycopene epsilon cyclase (LCY-e) (2):
- GWHGAORA043757
- GWHGAORA032602

Secondary metabolism > terpenoids > carotenoid biosynthesis > carotenes > lycopene beta cyclase (LCY-b) (3):
GWHGAORA015666 GWHGAORA015688 GWHGAORA058667

Secondary metabolism > terpenoids > carotenoid biosynthesis > carotenes > carotenoid isomerase (CrtISO) (1):
- GWHGAORA001409
